L-kynurenine degradation in Verticillium nonalfalfae

Class: Amino-acid degradation. Proteins placed by automatic annotation (unreviewed entries).

Sub-pathway: L-alanine and anthranilate from L-kynurenine
Step 1 of 1: kynureninase (EC 3.7.1.3). Genes: BNA5 (D7B24_003352, A0A3M9XXM9)
  L-kynurenine + H2O = anthranilate + L-alanine + H(+) [RHEA:16813]
  3-hydroxy-L-kynurenine + H2O = 3-hydroxyanthranilate + L-alanine + H(+) [RHEA:25143]
